3-chlorocatechol degradation in Delftia acidovorans SPH-1

Class: Aromatic compound metabolism. Proteins placed by automatic annotation (unreviewed entries).

Other members. Genes: Daci_1870 (A9BYG7)
